Organism: Faecalibacillus intestinalis. Proteins placed by automatic annotation (unreviewed entries).

Member: molybdopterin molybdotransferase (EC 2.10.1.1). Genes: C7U54_04005 (A0A2T3G5L4)
  adenylyl-molybdopterin + molybdate = Mo-molybdopterin + AMP + H(+) [RHEA:35047]
Member: cyclic pyranopterin monophosphate synthase (EC 4.6.1.17). Genes: moaC (C7U54_03980, A0A2T3G5K7)
  (8S)-3',8-cyclo-7,8-dihydroguanosine 5'-triphosphate = cyclic pyranopterin phosphate + diphosphate [RHEA:49580]
Other members. Genes: C7U54_03985 (A0A2T3G5K4)

Pathway: molybdopterin biosynthesis (cofactor biosynthesis) in Faecalibacillus intestinalis.
